Organism: Digitaria exilis
Source: MapMan bin assignment (PLAZA 5.0)

Genes assigned to this bin (1):
- Dexi3A01G0026640

MapMan bin: RNA processing > mRNA silencing > miRNA pathway > pri-miRNA-DCL1 association factor (DAWDLE)
Identifier: 16.9.2.2
Parent bin: RNA processing > mRNA silencing > miRNA pathway
